CTP biosynthesis via de novo pathway in Microcystis panniformis FACHB-1757

Class: Pyrimidine metabolism. Proteins placed by automatic annotation (unreviewed entries).

Sub-pathway: UDP from UMP (UMPK route)
Step 1 of 1: UMP kinase (EC 2.7.4.22). Genes: pyrH (VL20_5341, A0A0K1S7T3)
  UMP + ATP = UDP + ADP [RHEA:24400]

Sub-pathway: CTP from UDP
Step 2 of 2: CTP synthase (glutamine hydrolyzing) (EC 6.3.4.2). Genes: pyrG (VL20_4156, A0A0K1S4Y8)
  UTP + L-glutamine + ATP + H2O = CTP + L-glutamate + ADP + phosphate + 2 H(+) [RHEA:26426]
  UTP + NH4(+) + ATP = CTP + ADP + phosphate + 2 H(+) [RHEA:16597]
  L-glutamine + H2O = L-glutamate + NH4(+) [RHEA:15889]
